Urate degradation in Nocardioides zeae

Class: Purine metabolism. Proteins placed by automatic annotation (unreviewed entries).

Sub-pathway: (S)-allantoin from urate
Step 1 of 3: factor independent urate hydroxylase (EC 1.7.3.3). Genes: pucL (G3T38_20095, A0A6P0HR59)
  urate + O2 + H2O = 5-hydroxyisourate + H2O2 [RHEA:21368]
